# Oxidative phosphorylation - Pseudolysobacter antarcticus
KEGG pathway xbc00190
Organism: Pseudolysobacter antarcticus (Prokaryotes > Bacteria > other Gammaproteobacteria > Pseudolysobacter)
Genes are placed on KEGG's reference pathway by orthology. The organism may not use every step.
Class: Metabolism > Energy metabolism

Reactions
* Succinate + Quinone => Fumarate + Hydroquinone. Quinone + Succinate <=> Hydroquinone + Fumarate (R02164, EC 1.3.5.1). Catalysed by succinate dehydrogenase flavoprotein subunit: ELE36_08385; succinate dehydrogenase iron-sulfur subunit: ELE36_08390; succinate dehydrogenase cytochrome b subunit: sdhC (ELE36_08375); succinate dehydrogenase membrane anchor subunit: sdhD (ELE36_08380).
* Ubiquinone + NADH + H+ => Ubiquinol + NAD+. Ubiquinone + NADH + H+ + 4 H+ <=> Ubiquinol + NAD+ + 4 H+ (R11945, EC 7.1.1.2). Catalysed by NADH-quinone oxidoreductase subunit A: ELE36_13820; NADH-quinone oxidoreductase subunit B: ELE36_13815; NADH-quinone oxidoreductase subunit C: ELE36_13810; NADH-quinone oxidoreductase subunit D: ELE36_13805; NADH-quinone oxidoreductase subunit E: nuoE (ELE36_13800); NADH-quinone oxidoreductase subunit F: nuoF (ELE36_13795); NADH-quinone oxidoreductase subunit G: ELE36_13790; NADH-quinone oxidoreductase subunit H: nuoH (ELE36_13785); NADH-quinone oxidoreductase subunit I: nuoI (ELE36_13780); NADH-quinone oxidoreductase subunit J: ELE36_13775; NADH-quinone oxidoreductase subunit K: nuoK (ELE36_13770); NADH-quinone oxidoreductase subunit L: ELE36_13765; NADH-quinone oxidoreductase subunit M: ELE36_13760; NADH-quinone oxidoreductase subunit N: nuoN (ELE36_13755).

Other genes on the map
* ELE36_08560: NAD(P)/FAD-dependent oxidoreductase [K03885; EC 1.6.5.9]
* petA (ELE36_05215): ubiquinol-cytochrome c reductase iron-sulfur subunit [K00411; EC 7.1.1.8]
* ELE36_05220: cytochrome bc complex cytochrome b subunit [K00412]
* ELE36_05225: cytochrome c1 [K00413]
* ELE36_18490: protoheme IX farnesyltransferase [K02257; EC 2.5.1.141]
* ELE36_18515: cytochrome c oxidase subunit 3 [K02276; EC 7.1.1.9]
* ctaD (ELE36_18525): cytochrome c oxidase subunit I [K02274; EC 7.1.1.9]
* coxB (ELE36_18530): cytochrome c oxidase subunit II [K02275; EC 7.1.1.9]
* ELE36_18520: cytochrome c oxidase assembly protein [K02258]
* ELE36_18495: heme A synthase [K02259; EC 1.17.99.9]
* ELE36_02755: cytochrome bd-I ubiquinol oxidase subunit CydA [K00425; EC 7.1.1.7]
* cydB (ELE36_02750): cytochrome d ubiquinol oxidase subunit II [K00426; EC 7.1.1.7]
* cydX (ELE36_02740): cytochrome bd-I oxidase subunit CydX [K00424; EC 7.1.1.7]
* ELE36_12780: alternate F1F0 ATPase, F1 subunit alpha [K02111; EC 7.1.2.2, 7.2.2.1]
* ELE36_02070: F0F1 ATP synthase subunit alpha [K02111; EC 7.1.2.2, 7.2.2.1]
* ELE36_12815: F0F1 ATP synthase subunit beta [K02112; EC 7.1.2.2, 7.2.2.1]
* atpD (ELE36_02060): F0F1 ATP synthase subunit beta [K02112; EC 7.1.2.2, 7.2.2.1]
* ELE36_12775: F0F1 ATP synthase subunit gamma [K02115]
* atpG (ELE36_02065): F0F1 ATP synthase subunit gamma [K02115]
* ELE36_02075: F0F1 ATP synthase subunit delta [K02113]
* ELE36_12810: F0F1 ATP synthase subunit epsilon [K02114]
* ELE36_02055: F0F1 ATP synthase subunit epsilon [K02114]
* ELE36_12795: F0F1 ATP synthase subunit A [K02108]
* atpB (ELE36_02090): F0F1 ATP synthase subunit A [K02108]
* ELE36_12785: F0F1 ATP synthase subunit B [K02109]
* ELE36_02080: F0F1 ATP synthase subunit B [K02109]
* ELE36_12790: F0F1 ATP synthase subunit C [K02110]
* atpE (ELE36_02085): F0F1 ATP synthase subunit C [K02110]
* ELE36_01890: inorganic diphosphatase [K01507; EC 3.6.1.1]
* ppk1 (ELE36_11545): polyphosphate kinase 1 [K00937; EC 2.7.4.1]
* ppk2 (ELE36_15230): polyphosphate kinase 2 [K22468; EC 2.7.4.34]
* ppk2 (ELE36_10340): polyphosphate kinase 2 [K22468; EC 2.7.4.34]

Compounds on the reference map, across all species
H2O; ATP; NAD+; NADH; Oxygen; ADP; Orthophosphate; Diphosphate; Succinate; H+; Fumarate; Triphosphate

Modules complete in this genome
* Cytochrome bd ubiquinol oxidase (M00153)
* NADH:quinone oxidoreductase, prokaryotes (M00144)
* Succinate dehydrogenase, prokaryotes (M00149)
* Cytochrome bc1 complex respiratory unit (M00151)
* Cytochrome c oxidase, prokaryotes (M00155)
* F-type ATPase, prokaryotes and chloroplasts (M00157)
